Receptor: Pag.B06G000961.2.v3.1
Organism: Populus alba x Populus glandulosa

Ligands in cell-cell communication lists:
Pag.B12G001249.1.v3.1: listed by PlantPhoneDB; from orthologs